# Protein homeostasis > ubiquitin-proteasome system > ubiquitin-fold protein conjugation > ubiquitin conjugation (ubiquitylation) > ubiquitin-conjugating E2 protein (UBC)

Organism: Beta vulgaris subsp. vulgaris
Source: MapMan bin assignment (MapMan store resource 534)

Genes assigned to this bin (13):
bv3_064240_etxa bv5_100330_mzus bv6_129530_oeja bv5_116640_wfig bv3_053960_gwqm bv_022470_iifg bv7_169090_qhno bv4_086180_naik bv1_004410_iamy bv1_006710_gwhw bv9_210270_ygzg bv6_154480_uanp bv5_113000_ntch

Identifier: 19.2.2.1.3
Parent bin: Protein homeostasis > ubiquitin-proteasome system > ubiquitin-fold protein conjugation > ubiquitin conjugation (ubiquitylation)
